Organism: Mus musculus (translated from human by orthology)
Evidence: text mining, prediction, high-throughput screens or automatic expansion of pathway diagrams; not curated as such by hand

Text-mined or predicted regulation:
- Transcription factors without a cited paper, each regulates transcription of [this gene product]: Ctcf, Ets1, Fos, Hnf4a [PAZAR, DoRothEA confidence D]

Target: Rbmx2
Identifier: Q8R0F5
Protein name: RNA-binding motif protein, X-linked 2